Riboflavin biosynthesis in Leifsonia soli

Class: Cofactor biosynthesis. Proteins placed by automatic annotation (unreviewed entries).

Sub-pathway: 2-hydroxy-3-oxobutyl phosphate from D-ribulose 5-phosphate
Step 1 of 1: 3,4-dihydroxy-2-butanone-4-phosphate synthase (EC 4.1.99.12); GTP cyclohydrolase II (EC 3.5.4.25). Genes: ribA (BJ963_000078, A0A852SUC3)
  D-ribulose 5-phosphate = (2S)-2-hydroxy-3-oxobutyl phosphate + formate + H(+) [RHEA:18457]
  GTP + 4 H2O = 2,5-diamino-6-hydroxy-4-(5-phosphoribosylamino)-pyrimidine + formate + 2 phosphate + 3 H(+) [RHEA:23704]

Sub-pathway: 5-amino-6-(D-ribitylamino)uracil from GTP
Step 1 of 4: GTP cyclohydrolase II (EC 3.5.4.25). Genes: ribA (BJ963_003552, A0A852T5F4)
  GTP + 4 H2O = 2,5-diamino-6-hydroxy-4-(5-phosphoribosylamino)-pyrimidine + formate + 2 phosphate + 3 H(+) [RHEA:23704]
Step 2 of 4: diaminohydroxyphosphoribosylaminopyrimidine deaminase (EC 3.5.4.26); 5-amino-6-(5-phosphoribosylamino)uracil reductase (EC 1.1.1.193). Genes: BJ963_000080 (A0A852SUW4)
  2,5-diamino-6-hydroxy-4-(5-phosphoribosylamino)-pyrimidine + H2O + H(+) = 5-amino-6-(5-phospho-D-ribosylamino)uracil + NH4(+) [RHEA:21868]
  5-amino-6-(5-phospho-D-ribitylamino)uracil + NADP(+) = 5-amino-6-(5-phospho-D-ribosylamino)uracil + NADPH + H(+) [RHEA:17845]

Sub-pathway: riboflavin from 2-hydroxy-3-oxobutyl phosphate and 5-amino-6-(D-ribitylamino)uracil
Step 1 of 2: 6,7-dimethyl-8-ribityllumazine synthase (EC 2.5.1.78). Genes: ribH (BJ963_000077, A0A852SU35)
  (2S)-2-hydroxy-3-oxobutyl phosphate + 5-amino-6-(D-ribitylamino)uracil = 6,7-dimethyl-8-(1-D-ribityl)lumazine + phosphate + 2 H2O + H(+) [RHEA:26152]
